Methylglyoxal degradation in Halomonas heilongjiangensis

Class: Secondary metabolite metabolism. Proteins placed by automatic annotation (unreviewed entries).

Sub-pathway: (R)-lactate from methylglyoxal
Step 1 of 2: lactoylglutathione lyase (EC 4.4.1.5). Genes: gloA (C1H66_02935, A0A2N7TT86)
  (R)-S-lactoylglutathione = methylglyoxal + glutathione [RHEA:19069]
Step 2 of 2: hydroxyacylglutathione hydrolase (EC 3.1.2.6). Genes: gloB (C1H66_17770, A0A2N7TI27)
  an S-(2-hydroxyacyl)glutathione + H2O = a 2-hydroxy carboxylate + glutathione + H(+) [RHEA:21864]
